Sulfoquinovose metabolism - Trueperella pyogenes TP6375
KEGG pathway tpy00566
Organism: Trueperella pyogenes TP6375 (Prokaryotes > Bacteria > Actinomycetota > Trueperella)
Derived from the reference map by orthology, which does not show that the pathway is active here.

[Reactions]
6-Sulfo-beta-D-quinovose <=> 6-Deoxy-6-sulfo-D-fructose (R10765, EC 5.3.1.31). Catalysed by sulfoquinovose isomerase: CQ11_09195.
(2R)-3-Sulfolactate <=> 3-Sulfopyruvate. (2R)-3-Sulfolactate + NAD+ <=> 3-Sulfopyruvate + NADH + H+ (R07136, EC 1.1.1.37). Catalysed by malate dehydrogenase: CQ11_04230.
